Isopentenyl diphosphate biosynthesis via mevalonate pathway in Natrinema gari JCM 14663

Class: Isoprenoid biosynthesis. Proteins placed by automatic annotation (unreviewed entries).

Sub-pathway: isopentenyl diphosphate from (R)-mevalonate
Step 1 of 3: mevalonate kinase (EC 2.7.1.36). Genes: mvk (C486_02843, L9ZCB6)
  (R)-mevalonate + ATP = (R)-5-phosphomevalonate + ADP + H(+) [RHEA:17065]
